Organism: Anaeroplasma bactoclasticum. Proteins placed by automatic annotation (unreviewed entries).

Other members. Genes: acpP (EI71_01736, A0A397QVK1), EI71_01735 (A0A397QYD9), acpP (EI71_00237, A0A397S2V2)

Pathway: fatty acid biosynthesis (lipid metabolism) in Anaeroplasma bactoclasticum.
